A KEGG organism pathway
Organism: Thermococcus onnurineus (Prokaryotes > Archaea > Methanobacteriota > Thermococcus)
Projected from a reference pathway through KEGG orthologs, so not all of it need apply to this organism.

## Reaction sequence 1
1. 3-Methyl-2-oxobutanoic acid => 2-Dehydropantoate. 5,10-Methylenetetrahydrofolate + 3-Methyl-2-oxobutanoic acid + H2O <=> Tetrahydrofolate + 2-Dehydropantoate (R01226, EC 2.1.2.11). Catalysed by 3-methyl-2-oxobutanoate hydroxymethyltransferase: TON_0718.
2. 2-Dehydropantoate <=> (R)-Pantoate. (R)-Pantoate + NADP+ <=> 2-Dehydropantoate + NADPH + H+ (R02472, EC 1.1.1.169). Catalysed by 2-dehydropantoate 2-reductase: TON_1465.
3. (R)-Pantoate => (R)-4-Phosphopantoate. ATP + (R)-Pantoate <=> ADP + (R)-4-Phosphopantoate (R09378, EC 2.7.1.169). Catalysed by pantoate kinase: TON_1516.
4. (R)-4-Phosphopantoate => D-4'-Phosphopantothenate. ATP + (R)-4-Phosphopantoate + beta-Alanine <=> AMP + Diphosphate + D-4'-Phosphopantothenate (R09379, EC 6.3.2.36). Catalysed by 4-phosphopantoate---beta-alanine ligase: TON_1374.
5. D-4'-Phosphopantothenate => (R)-4'-Phosphopantothenoyl-L-cysteine. CTP + D-4'-Phosphopantothenate + L-Cysteine <=> CMP + Diphosphate + (R)-4'-Phosphopantothenoyl-L-cysteine (R04231, EC 6.3.2.5). Catalysed by phosphopantothenoylcysteine decarboxylase / phosphopantothenate---cysteine ligase: TON_0798.
6. (R)-4'-Phosphopantothenoyl-L-cysteine => Pantetheine 4'-phosphate. (R)-4'-Phosphopantothenoyl-L-cysteine <=> Pantetheine 4'-phosphate + CO2 (R03269, EC 4.1.1.36). Catalysed by phosphopantothenoylcysteine decarboxylase / phosphopantothenate---cysteine ligase: TON_0798.
7. Pantetheine 4'-phosphate <=> Dephospho-CoA. ATP + Pantetheine 4'-phosphate <=> Diphosphate + Dephospho-CoA (R03035, EC 2.7.7.3). Catalysed by pantetheine-phosphate adenylyltransferase: TON_1638.
8. Dephospho-CoA => CoA. GTP + Dephospho-CoA <=> GDP + CoA (R12608, EC 2.7.1.237). Catalysed by GTP-dependent dephospho-CoA kinase: TON_1911.

## Further reactions
L-Aspartate => beta-Alanine. L-Aspartate <=> beta-Alanine + CO2 (R00489, EC 4.1.1.11). Catalysed by tyrosine decarboxylase / aspartate 1-decarboxylase: TON_1710.
Dephospho-CoA => CoA. ATP + Dephospho-CoA <=> ADP + CoA (R00130, EC 2.7.1.24). Catalysed by dephospho-CoA kinase: TON_1442.
Pyruvate => (S)-2-Acetolactate. (S)-2-Acetolactate + CO2 <=> 2 Pyruvate (R00226, EC 2.2.1.6). Catalysed by acetolactate synthase I/III small subunit: TON_1325.
3-Ureidopropionate => beta-Alanine. 3-Ureidopropionate + H2O <=> beta-Alanine + CO2 + Ammonia (R00905, EC 3.5.1.6). Catalysed by beta-ureidopropionase: TON_1923.

This pathway is Pantothenate and CoA biosynthesis - Thermococcus onnurineus.
KEGG pathway ton00770
Class: Metabolism > Metabolism of cofactors and vitamins

## Modules complete in this genome
Coenzyme A biosynthesis, archaea, 2-oxoisovalerate => 4-phosphopantoate => CoA (M00914)
